Organism: Miscanthus sinensis
Source: MsinensisCyc enzyme list, placed on PMN pathways by enzyme name (computationally predicted pathway/genome database)

Reaction steps:
1. GTP + H2O => H+ + formate + 7,8-dihydroneopterin 3'-triphosphate (EC 3.5.4.16)
   enzyme: GTP cyclohydrolase I, encoded by Misin12G261800, Misin11G260700
2. 7,8-dihydroneopterin 3'-triphosphate + H2O => H+ + 7,8-dihydroneopterin 3'-phosphate + diphosphate (EC 3.6.1.67)
   no enzyme is linked to this step in the database
3. 7,8-dihydroneopterin 3'-phosphate + H2O => D-erythro-7,8-dihydroneopterin + phosphate (EC 3.6.1)
   no enzyme is linked to this step in the database
4. D-erythro-7,8-dihydroneopterin => glycolaldehyde + 6-(hydroxymethyl)-7,8-dihydropterin (EC 4.1.2.25)
   enzyme: dihydroneopterin aldolase, encoded by Misin04G278800, Misin13G151200, Misin03G250700, Misin07G267700
5. 6-(hydroxymethyl)-7,8-dihydropterin + ATP => H+ + (7,8-dihydropterin-6-yl)methyl diphosphate + AMP (EC 2.7.6.3)
   enzyme: 2-amino-4-hydroxy-6-hydroxymethyldihydropteridine diphosphokinase, encoded by Misin06G126800, Misin05G138500, Misin04G357600
6. chorismate + L-glutamine => 4-amino-4-deoxychorismate + L-glutamate (EC 2.6.1.85)
   enzyme: 4-amino-4-deoxychorismate synthase, encoded by Misin19G239600, Misin19G239500, Misin04G033800, Misin18G253300
7. 4-amino-4-deoxychorismate => H+ + 4-aminobenzoate + pyruvate (EC 4.1.3.38)
   enzyme: aminodeoxychorismate lyase, encoded by Misin16G096300, Misin07G368700, Misin05G007000, Misin08G117100, Misin05G001900, Misin03G047300, Misin03G047500
8. (7,8-dihydropterin-6-yl)methyl diphosphate + 4-aminobenzoate => 7,8-dihydropteroate + diphosphate (EC 2.5.1.15)
   enzyme: dihydropteroate synthase, encoded by Misin06G126800, Misin05G138500, Misin04G357600
   follows step 5
9. L-glutamate + 7,8-dihydropteroate + ATP => H+ + 7,8-dihydrofolate monoglutamate + phosphate + ADP (EC 6.3.2.12)
   enzyme: dihydrofolate synthetase, encoded by Misin15G141500, Misin14G119200, MisinT096700, MisinT096800
10. a 7,8-dihydrofolate + NADPH + H+ => a tetrahydrofolate + NADP+ (EC 1.5.1.3)
   enzyme: dihydrofolate reductase, encoded by Misin11G102500, Misin12G099000, Misin15G010400, Misin04G402200, Misin04G402300, Misin10G091200, Misin03G366900, Misin14G021500, Misin09G122300
11. a tetrahydrofolate + L-glutamate + ATP => a tetrahydrofolate + ADP + phosphate (EC 6.3.2.17)
   enzyme: folylpoly-alpha-glutamate synthetase, encoded by Misin02G507900, Misin01G518000, Misin01G184500, Misin02G171600
12. 5,6,7,8-tetrahydrofolate + L-glutamate + ATP => 2 H+ + THF-L-glutamate + ADP + phosphate (EC 6.3.2.17)
   enzyme: Tetrahydrofolate synthase, encoded by Misin02G507900, Misin01G518000, Misin01G184500, Misin02G171600
   follows step 10
13. UDP-α-D-glucose + 4-aminobenzoate => p-aminobenzoate-β-D-glucopyranosyl ester + UDP
   no enzyme is linked to this step in the database
   follows step 7
14. a 5,10-methenyltetrahydrofolate + H2O <=> an N10-formyltetrahydrofolate + H+ (EC 3.5.4.9)
   enzyme: methenyltetrahydrofolate cyclohydrolase, encoded by Misin07G019500, Misin16G034600, Misin08G013500, Misin04G161900, Misin19G141400, Misin03G143100, Misin17G044600, Misin17G044500, Misin16G034500
15. an N10-formyltetrahydrofolate + ADP + phosphate <=> a tetrahydrofolate + ATP + formate (EC 6.3.4.3)
   enzyme: formate:tetrahydropteroylpolyglutamate ligase, encoded by Misin03G204500, Misin04G203800

Genes (48): Misin12G261800, Misin11G260700, Misin04G278800, Misin13G151200, Misin03G250700, Misin07G267700, Misin06G126800, Misin05G138500, Misin04G357600, Misin19G239600, Misin19G239500, Misin04G033800, Misin18G253300, Misin16G096300, Misin07G368700, Misin05G007000, Misin08G117100, Misin05G001900, Misin03G047300, Misin03G047500, Misin15G141500, Misin14G119200, MisinT096700, MisinT096800, Misin11G102500, Misin12G099000, Misin15G010400, Misin04G402200, Misin04G402300, Misin10G091200, Misin03G366900, Misin14G021500, Misin09G122300, Misin02G507900, Misin01G518000, Misin01G184500, Misin02G171600, Misin07G019500, Misin16G034600, Misin08G013500, Misin04G161900, Misin19G141400, Misin03G143100, Misin17G044600, Misin17G044500, Misin16G034500, Misin03G204500, Misin04G203800

This is the pathway tetrahydrofolate biosynthesis II

Identifier: PWY-3742
Pathway class: Folate Biosynthesis
Evidence in the reference record: computational

Summary (from the reference record of this pathway):
General information: Tetrahydrofolate (vitamin B9) and its derivatives, commonly termed folates, are vital cofactors for enzymes mediating one-carbon-transfer reactions [PMID 9190084] [PMID 10785666]. Folates are involved in a wide range of key metabolic functions including the biosynthesis of methionine, purines, thymidylate and panthotenate. In plants folates are also involved in photorespiration, amino acid metabolism and chloroplastic protein biosynthesis [PMID 11960743] [PMID 12644692]. The fluxes through C1 pathways mediated by folates are especially high for methylated compounds such as the secondary metabolites lignin, alkaloids and betaines and for primary metabolites such as choline, pectine and chlorophyll [PMID 11337394]. Although the biosynthetic steps in microbial folate biosynthesis essentially mirror the plant variant several differences are noteworthy. In contrast to the bacteria pathway (superpathway of tetrahydrofolate biosynthesis and salvage) which predominantly takes place in the cytosol, the plant variant of tetrahydrofolate biosynthesis is split between three subcellular compartments [PMID 11960743]. Several plant enzymes involved in the tetrahydrofolate biosynthesis differ from their microbial counterparts with regard to functionality, regulation and composition [PMID 9190084] [PMID 14745019] [PMID 15500462]. Plants prefer the polyglutamylated forms of folates (compare folate polyglutamylation, folate polyglutamylation II) since the turnover rate of those compounds is markedly increased [PMID 9190084] and meets the high demands for folates as observed in plants [PMID 11960743]. In addition the conjugated forms of folate facilitate the retention of the vitamin within the cell and its subcellular compartments [PMID 1916088]. Bacteria, fungi, and plants synthesize folates de novo, but humans are unable to synthesize folate and need a dietary supply. Lack of folate is the most serious vitamin deficiency decease for humans and results in reduced DNA synthesis and cell division rate. Folates are, to a varying degree, all unstable, due to the oxidative cleavage into pteridine and pPABA glutamate moieties which is additionally promoted by light. The high demand for folate in fundamental metabolic processes and their chemical susceptibility to oxygen and light may be part of the difficulties to prevent folate deficiency even in highly developed countries and has aroused intensive research to genetically engineer the folate biosynthetic pathway. Special information: Folates are tripartite molecules and are made up of pterin, p-aminobenzoate (pABA) and glutamate moieties. In plants the pterin moiety is formed from GTP in the cytosol, which couples to pABA (synthesized in plastids) in mitochondria followed by subsequent glutamylation and reduction steps which may take place in cytosol, mitochondria and plastids [PMID 11960743] [PMID 11752472]. The one-carbon units are either attached to the N-5 of the pterin moiety, to the N-10 of the pAPA moiety or are brigded in between those two (e.g. 5,10-methenyl or methylene-THF). Increased efforts in research to unravel the plant folate biosynthesis have recently resulted in the cloning of the missing plant enzymes - aminodeoxychorismate synthase (ADCS) [PMID 14745019], aminodeoxychorismate lyase (ADC lyase) [PMID 15500462] and dihydroneopterin aldolase (DHN aldolase) [PMID 15107504] [PMID 15165863]completing the enzymatic steps in folate biosynthesis. In the pABA branch a reaction unique to plants has been identified, which reversibly converts pABA to its glucose ester by a cytosolic glucosyltransferase. It has been shown that most of the pAPA in plants exists as glucose ester. Although the physiological function of this reaction remains to be elucidated the glucose ester was proposed to be involved in storage and transportation processes of pAPA [PMID 12668665]. The complete set of folate enzymes is only present in mitochondria. However, the recent discovery that folylpolyglutamate synthases are present in cytosol, mitochondria and plastids with each of them encoded by a different gene in Arabidopsis thaliana [PMID 11752472] points to the fact that at least parts of the pathway can be carried out independently in those compartments. Interestingly, the enzyme hydrolyzing the polyglutamylated folates (γ-glutamyl hydrolase) has been found to be an extracellular enzyme in plants [PMID 8912628]. Consequently, the transport and exact conversion of folates and their derivatives within the different cell compartments and their regulation pattern remains to be clarified before successfully attempting the endeavor to genetically engineer this pathway.
